One subsystem of Path2Models BMID000000140479, a genome-scale metabolic model of Pyrobaculum calidifontis (strain JCM 11548 / VA1): 60 reactions and 93 genes.
The model assigns no subsystems; reactions are grouped by the KEGG pathway of their KEGG reaction, so a group may be only a fragment of its pathway. Arrows are two-way because the pipeline did not curate directions.

- pyruvate + ATP <=> H(+) + ADP + phosphoenolpyruvate in the intracellular. ATP:pyruvate 2-O-phosphotransferase (EC 2.7.1.40), encoded by PCAL_RS00145 or PCAL_RS02825 or ppsA or MetaCyc_GIX2_29_MONOMER. KEGG R00200.
- H(+) + pyruvate + GTP <=> H(+) + GDP(2-) + phosphoenolpyruvate in the intracellular. GTP:pyruvate 2-O-phosphotransferase (EC 2.7.1.40), encoded by PCAL_RS00145 or PCAL_RS02825. KEGG R00430.
- thioredoxin + GDP(2-) <=> thioredoxin disulfide + H2O + dGDP in the intracellular. 2'-Deoxyguanosine 5'-diphosphate:oxidized-thioredoxin 2'-oxidoreductase (EC 1.17.4.1), encoded by PCAL_RS09500. KEGG R02019.
- H(+) + ATP + dGDP <=> dGTP(3-) + ADP in the intracellular. ATP:dGDP phosphotransferase (EC 2.7.4.6), encoded by PCAL_RS02825 or PCAL_RS00145 or MetaCyc_GIX2_538_MONOMER. KEGG R01857.
- diphosphate(3-) + DNA <=> dGTP(3-) + DNA in the intracellular. Deoxyguanosine 5'-triphosphate:DNA deoxynucleotidyltransferase (DNA-directed) (EC 2.7.7.7), encoded by PCAL_RS03730 or PCAL_RS05065 or PCAL_RS05575 or PCAL_RS05770. KEGG R00376.
- H2O + dGTP(3-) <=> H(+) + diphosphate(3-) + dGMP(2-) in the intracellular. 2'-Deoxyguanosine 5'-triphosphate diphosphohydrolase (EC 3.5.4.25, 3.6.1.-, 3.6.1.19, 3.6.1.23, 3.6.1.55, 3.6.1.56), encoded by PCAL_RS08960. KEGG R01855.
- H2O + dGMP(2-) <=> 2'-deoxyguanosine + phosphate in the intracellular. 2'-Deoxyguanosine 5'-monophosphate phosphohydrolase (EC 3.1.3.2, 3.1.3.31, 3.1.3.5, 3.1.3.6, 3.6.1.11), encoded by surE or surE. KEGG R01968.
- H(+) + dGMP(2-) + ADP <=> ATP + 2'-deoxyguanosine in the intracellular. ATP:deoxyguanosine 5'-phosphotransferase (EC 2.7.1.113, 2.7.1.74), encoded by surE or surE. KEGG R01967.
- H2O + L-glutamine zwitterion + 5-phosphoribosyl diphosphate <=> diphosphate(3-) + 5-phosphonato-D-ribosylaminium(1-) + L-glutamate in the intracellular. 5-phosphoribosylamine:diphosphate phospho-alpha-D-ribosyltransferase (glutamate-amidating) (EC 2.4.2.14), encoded by PCAL_RS09970 or PCAL_RS10015 or MetaCyc_GIX2_1929_MONOMER or MetaCyc_GIX2_1938_MONOMER. KEGG R01072.
- H2O + 5'-xanthylate(2-) + ATP + L-glutamine zwitterion <=> 2 H(+) + diphosphate(3-) + GMP(3-) + AMP + L-glutamate in the intracellular. Xanthosine-5'-phosphate:L-glutamine amido-ligase (AMP-forming) (EC 6.3.4.1, 6.3.5.2), encoded by guaA or MetaCyc_GIX2_1762_MONOMER. KEGG R01231.
- H2O + ATP + L-glutamine zwitterion + N(2)-formyl-N(1)-(5-phospho-D-ribosyl)glycinamide(2-) <=> H(+) + 2-(Formamido)-N1-(5-prime-phosphoribosyl)acetamidine + ADP + L-glutamate + phosphate in the intracellular. 5'-Phosphoribosylformylglycinamide:L-glutamine amido-ligase (ADP-forming) (EC 6.3.5.3), encoded by purL or purQ or MetaCyc_GIX2_1930_MONOMER or MetaCyc_GIX2_1932_MONOMER. KEGG R04463.
- H(+) + ATP + 2-(Formamido)-N1-(5-prime-phosphoribosyl)acetamidine <=> H(+) + 5-amino-1-(5-phosphonato-D-ribosyl)imidazol-3-ium + ADP + phosphate in the intracellular. 2-(Formamido)-N1-(5-phosphoribosyl)acetamidine cyclo-ligase (ADP-forming) (EC 6.3.3.1), encoded by PCAL_RS10045 or MetaCyc_GIX2_1944_MONOMER. KEGG R04208.
- 2 H(+) + 5-carboxylatoamino-1-(5-O-phosphonato-D-ribosyl)imidazole(3-) + ADP + phosphate <=> ATP + 5-amino-1-(5-phosphonato-D-ribosyl)imidazol-3-ium + bicarbonate in the intracellular. 5-amino-1-(5-phospho-D-ribosyl)imidazole:carbon-dioxide ligase (ADP-forming) (EC 6.3.4.18), encoded by PCAL_RS10005. KEGG R07404.
- 2 H(+) + 5-amino-1-(5-phosphonato-D-ribosyl)imidazole-4-carboxylate <=> CO(2) + 5-amino-1-(5-phosphonato-D-ribosyl)imidazol-3-ium in the intracellular. 1-(5-phospho-D-ribosyl)-5-amino-4-imidazolecarboxylate carboxy-lyase (EC 4.1.1.21), encoded by MetaCyc_GIX2_1936_MONOMER or MetaCyc_GIX2_1937_MONOMER. KEGG R04209.
- 2 H(+) + carbamoyl phosphate(2-) + ADP <=> CO(2) + NH4(+) + ATP in the intracellular. ATP:carbamate phosphotransferase (EC 2.7.2.2), encoded by PCAL_RS02855 or MetaCyc_GIX2_544_MONOMER. KEGG R00150.
- 2 H(+) + diphosphate(3-) + GMP(3-) + AMP <=> NH4(+) + 5'-xanthylate(2-) + ATP in the intracellular. Xanthosine-5'-phosphate:ammonia ligase (AMP-forming) (EC 6.3.4.1, 6.3.5.2), encoded by guaA. KEGG R01230.
- H2O + 5'-xanthylate(2-) <=> xanthosine + phosphate in the intracellular. Xanthosine 5'-phosphate phosphohydrolase (EC 3.1.3.5), encoded by surE or surE or MetaCyc_GIX2_640_MONOMER. KEGG R02719.
- H(+) + diphosphate(3-) + 5'-xanthylate(2-) <=> XTP(3-) + H2O in the intracellular. XTP pyrophosphohydrolase (EC 3.6.1.-, 3.6.1.19), encoded by PCAL_RS08960. KEGG R02720.
- guanosine + phosphate <=> GMP(3-) + H2O in the intracellular. Guanosine 5'-monophosphate phosphohydrolase (EC 3.1.3.1, 3.1.3.2, 3.1.3.25, 3.1.3.31, 3.1.3.5, 3.1.3.6, 3.6.1.11), encoded by surE or surE or MetaCyc_GIX2_640_MONOMER. KEGG R01227.
- H2O + GTP <=> H(+) + diphosphate(3-) + GMP(3-) in the intracellular. GTP diphosphohydrolase (diphosphate-forming) (EC 3.5.4.25, 3.6.1.19, 3.6.1.55, 3.6.1.8, 3.6.1.9), encoded by PCAL_RS08960. KEGG R00426.
- guanine + 5-phosphoribosyl diphosphate <=> diphosphate(3-) + GMP(3-) in the intracellular. GMP:diphosphate 5-phospho-alpha-D-ribosyltransferase (EC 2.4.2.22, 2.4.2.7, 2.4.2.8), encoded by PCAL_RS01085. KEGG R01229.
- ATP <=> diphosphate(3-) + 3',5'-cyclic AMP(1-) in the intracellular. ATP diphosphate-lyase (cyclizing; 3',5'-cyclic-AMP-forming) (EC 4.6.1.1), encoded by cyaB or MetaCyc_GIX2_37_MONOMER. KEGG R00089.
- ATP + A 3'-phosphopolynucleotide <=> diphosphate(3-) + A 3'-phosphopolynucleotide in the intracellular. ATP:polynucleotide adenylyltransferase (EC 2.7.7.19, 2.7.7.48, 2.7.7.6), encoded by PCAL_RS02340 or PCAL_RS08420 or PCAL_RS08595 or PCAL_RS09365 or PCAL_RS10535 or spt4 or PCAL_RS11090 or PCAL_RS11095 or rpoA1 or rpoA2 or PCAL_RS11125 or PCAL_RS11145 or PCAL_RS05265 or PCAL_RS06240. KEGG R00435.
- A 3'-phosphopolynucleotide + GTP <=> diphosphate(3-) + A 3'-phosphopolynucleotide in the intracellular. GTP:RNA guanylyltransferase (DNA-directed) (EC 2.7.7.48, 2.7.7.6), encoded by PCAL_RS02340 or PCAL_RS08420 or PCAL_RS08595 or PCAL_RS09365 or PCAL_RS10535 or spt4 or PCAL_RS11090 or PCAL_RS11095 or rpoA1 or rpoA2 or PCAL_RS11125 or PCAL_RS11145 or PCAL_RS05265 or PCAL_RS06240. KEGG R00441.
- diphosphate(3-) + DNA <=> dATP + DNA in the intracellular. Deoxyadenosine 5'-triphosphate:DNA deoxynucleotidyltransferase (DNA-directed) (EC 2.7.7.7), encoded by PCAL_RS03730 or PCAL_RS05065 or PCAL_RS05575 or PCAL_RS05770. KEGG R00375.
- ATP + dADP <=> dATP + ADP in the intracellular. ATP:dADP phosphotransferase (EC 2.7.4.6), encoded by PCAL_RS02825 or PCAL_RS00145 or MetaCyc_GIX2_538_MONOMER. KEGG R01137.
- pyruvate + dATP <=> H(+) + dADP + phosphoenolpyruvate in the intracellular. dATP:pyruvate 2-O-phosphotransferase (EC 2.7.1.40), encoded by PCAL_RS00145 or PCAL_RS02825. KEGG R01138.
- thioredoxin + ADP <=> thioredoxin disulfide + H2O + dADP in the intracellular. 2'-Deoxyadenosine 5'-diphosphate:oxidized-thioredoxin 2'-oxidoreductase (EC 1.17.4.1), encoded by PCAL_RS09500 or MetaCyc_GIX2_1838_MONOMER. KEGG R02017.
- dADP + ADP <=> ATP + dAMP in the intracellular. ATP:dAMP phosphotransferase (EC 2.7.4.11, 2.7.4.3), encoded by PCAL_RS06090 or PCAL_RS07620. KEGG R01547.
- H2O + dAMP <=> 2'-deoxyadenosine + phosphate in the intracellular. 2'-Deoxyadenosine 5'-monophosphate phosphohydrolase (EC 3.1.3.5), encoded by surE or surE. KEGG R02088.
- H(+) + dAMP + ADP <=> ATP + 2'-deoxyadenosine in the intracellular. ATP:deoxyadenosine 5'-phosphotransferase (EC 2.7.1.74, 2.7.1.76), encoded by surE or surE. KEGG R02089.
- pyruvate + dGTP(3-) <=> H(+) + dGDP + phosphoenolpyruvate in the intracellular. dGTP:pyruvate 2-O-phosphotransferase (EC 2.7.1.40), encoded by PCAL_RS00145 or PCAL_RS02825. KEGG R01858.
- adenine + 5-phosphoribosyl diphosphate <=> diphosphate(3-) + AMP in the intracellular. AMP:diphosphate phospho-D-ribosyltransferase (EC 2.4.2.7, 2.4.2.8), encoded by PCAL_RS01085 or MetaCyc_GIX2_206_MONOMER. KEGG R00190.
- H(+) + ATP + sulfate <=> diphosphate(3-) + adenosine 5'-phosphosulfate in the intracellular. ATP:sulfate adenylyltransferase (EC 2.7.7.4), encoded by sat or MetaCyc_GIX2_1458_MONOMER. KEGG R00529.
- H2O + ITP(3-) <=> H(+) + diphosphate(3-) + IMP(2-) in the intracellular. Inosine 5'-triphosphate pyrophosphohydrolase (EC 3.6.1.-, 3.6.1.19, 3.6.1.8), encoded by PCAL_RS08960. KEGG R00720.
- H(+) + IMP(2-) + L-aspartate(1-) + GTP <=> 2 H(+) + GDP(2-) + N(6)-(1,2-dicarboxylatoethyl)-AMP(4-) + phosphate in the intracellular. IMP:L-aspartate ligase (GDP-forming) (EC 6.3.4.4), encoded by PCAL_RS00670 or MetaCyc_GIX2_130_MONOMER. KEGG R01135.
- AMP + fumarate(2-) <=> N(6)-(1,2-dicarboxylatoethyl)-AMP(4-) in the intracellular. N6-(1,2-dicarboxyethyl)AMP AMP-lyase (fumarate-forming) (EC 4.3.2.2), encoded by purB or MetaCyc_GIX2_131_MONOMER. KEGG R01083.
- H(+) + GTP + ADP <=> ATP + GDP(2-) in the intracellular. ATP:GDP phosphotransferase (EC 2.7.4.6, 2.7.4.8), encoded by PCAL_RS02825 or PCAL_RS00145 or MetaCyc_GIX2_538_MONOMER. KEGG R00330.
- H(+) + H2O + GTP <=> H(+) + GDP(2-) + phosphate in the intracellular. GTP phosphohydrolase (EC 3.6.1.15, 3.6.1.3, 3.6.1.5, 3.6.5.-, 3.6.5.1, 3.6.5.2, 3.6.5.3, 3.6.5.4, 3.6.5.5, 3.6.5.6, 3.6.5.n1), encoded by MetaCyc_GIX2_1769_MONOMER or MetaCyc_GIX2_1140_MONOMER. KEGG R00335.
- inosine + phosphate <=> IMP(2-) + H2O in the intracellular. Inosine 5'-monophosphate phosphohydrolase (EC 3.1.3.1, 3.1.3.31, 3.1.3.5), encoded by surE or surE or MetaCyc_GIX2_640_MONOMER. KEGG R01126.
- dITP + H2O <=> H(+) + diphosphate(3-) + dIMP in the intracellular. 2'-Deoxyinosine-5'-triphosphate pyrophosphohydrolase (EC 3.6.1.-, 3.6.1.19), encoded by PCAL_RS08960. KEGG R03531.
- diphosphate(3-) + 3',5'-cyclic GMP(1-) <=> GTP in the intracellular. GTP diphosphate-lyase (cyclizing; 3',5'-cyclic-GMP-forming) (EC 4.6.1.1, 4.6.1.2), encoded by cyaB. KEGG R00434.
- 5-phosphoribosyl diphosphate + 5-amino-4-imidazolecarboxyamide <=> diphosphate(3-) + 5-amino-1-(5-phospho-D-ribosyl)imidazole-4-carboxamide(2-) in the intracellular. 1-(5'-Phosphoribosyl)-5-amino-4-imidazolecarboxamide:pyrophosphate phosphoribosyltransferase (EC 2.4.2.7), encoded by PCAL_RS01085. KEGG R04378.
- (2S)-2-[5-amino-1-(5-O-phosphonato-beta-D-ribosyl)imidazole-4-carboxamido]succinate <=> 5-amino-1-(5-phospho-D-ribosyl)imidazole-4-carboxamide(2-) + fumarate(2-) in the intracellular. 1-(5'-Phosphoribosyl)-5-amino-4-(N-succinocarboxamide)-imidazole AMP-lyase (EC 4.3.2.2), encoded by purB. KEGG R04559.
- ATP + 5-amino-1-(5-phospho-D-ribosyl)imidazole-4-carboxamide(2-) + formate <=> 5-formamido-1-(5-phospho-D-ribosyl)imidazole-4-carboxamide(2-) + ADP + phosphate in the intracellular. 5-formaminoimidazole-4-carboxamide-1-beta-D-ribofuranosyl 5'-monophosphate synthetase (EC 6.3.4.-), encoded by PCAL_RS02435 or PCAL_RS10770 or MetaCyc_GIX2_463_MONOMER or MetaCyc_GIX2_2082_MONOMER. KEGG R06975.
- 10-formyltetrahydrofolate(2-) + 5-amino-1-(5-phospho-D-ribosyl)imidazole-4-carboxamide(2-) <=> 5-formamido-1-(5-phospho-D-ribosyl)imidazole-4-carboxamide(2-) + (6S)-5,6,7,8-tetrahydrofolate in the intracellular. 10-Formyltetrahydrofolate:5'-phosphoribosyl-5-amino-4-imidazolecarboxamide formyltransferase (EC 2.1.2.3), encoded by PCAL_RS02435 or PCAL_RS10770 or purN. KEGG R04560.
- H(+) + N(2)-formyl-N(1)-(5-phospho-D-ribosyl)glycinamide(2-) + (6S)-5,6,7,8-tetrahydrofolate <=> 10-formyltetrahydrofolate(2-) + N(1)-(5-phospho-D-ribosyl)glycinamide(1-) in the intracellular. 10-Formyltetrahydrofolate:5'-phosphoribosylglycinamide formyltransferase (EC 2.1.2.2), encoded by purN or MetaCyc_GIX2_1941_MONOMER. KEGG R04325.
- H(+) + N(1)-(5-phospho-D-ribosyl)glycinamide(1-) + ADP + phosphate <=> glycine + ATP + 5-phosphonato-D-ribosylaminium(1-) in the intracellular. 5-Phospho-D-ribosylamine:glycine ligase (ADP-forming) (EC 6.3.4.13), encoded by purD or MetaCyc_GIX2_1939_MONOMER. KEGG R04144.
- H(+) + AMP + 5-phosphoribosyl diphosphate <=> ATP + D-ribose 5-phosphate in the intracellular. ATP:D-ribose-5-phosphate diphosphotransferase (EC 2.7.6.1), encoded by PCAL_RS05980 or MetaCyc_GIX2_1156_MONOMER. KEGG R01049.
- H2O + ADP-D-ribose <=> 2 H(+) + AMP + D-ribose 5-phosphate in the intracellular. ADP-ribose ribophosphohydrolase (EC 3.6.1.-, 3.6.1.13, 3.6.1.21, 3.6.1.53), encoded by PCAL_RS07095. KEGG R01054.
- H(+) + (2S)-2-[5-amino-1-(5-O-phosphonato-beta-D-ribosyl)imidazole-4-carboxamido]succinate + ADP + phosphate <=> ATP + L-aspartate(1-) + 5-amino-1-(5-phosphonato-D-ribosyl)imidazole-4-carboxylate in the intracellular. 1-(5-Phosphoribosyl)-5-amino-4-carboxyimidazole:L-aspartate ligase (ADP-forming) (EC 6.3.2.6), encoded by PCAL_RS10025 or MetaCyc_GIX2_1940_MONOMER. KEGG R04591.
- 5-amino-1-(5-phosphonato-D-ribosyl)imidazole-4-carboxylate <=> 5-carboxylatoamino-1-(5-O-phosphonato-D-ribosyl)imidazole(3-) in the intracellular. 5-carboxyamino-1-(5-phospho-D-ribosyl)imidazole carboxymutase (EC 5.4.99.18), encoded by purE. KEGG R07405.
- ATP + ADP <=> ATP + ADP in the intracellular. ATP:ADP phosphatransferase (EC 2.4.2.12, 2.7.4.6, 3.6.4.10), encoded by PCAL_RS02825 or PCAL_RS00145. KEGG R00124.
- AMP + ATP <=> 2 ADP in the intracellular. ATP:AMP phosphotransferase (EC 2.7.4.3), encoded by PCAL_RS06090 or PCAL_RS07620 or MetaCyc_GIX2_611_MONOMER or MetaCyc_GIX2_1468_MONOMER. KEGG R00127.
- H(+) + ATP + IDP <=> ITP(3-) + ADP in the intracellular. ATP:IDP phosphotransferase (EC 2.7.4.6), encoded by PCAL_RS02825. KEGG R00722.
- dIDP + ATP <=> dITP + ADP in the intracellular. ATP:dIDP phosphotransferase (EC 2.7.4.6), encoded by PCAL_RS02825. KEGG R03530.
- H2O + ATP <=> H(+) + ADP + phosphate in the intracellular. ATP phosphohydrolase (EC 3.6.3.6), encoded by PCAL_RS09300 or PCAL_RS02960 or PCAL_RS03740 or PCAL_RS11075 or PCAL_RS11080 or PCAL_RS11085 or PCAL_RS11460 or PCAL_RS11475 or Pcal_2274 or MetaCyc_GIX2_1850_MONOMER or MetaCyc_GIX2_2166_MONOMER or MetaCyc_GIX2_369_MONOMER or MetaCyc_GIX2_425_MONOMER or MetaCyc_GIX2_975_MONOMER or MetaCyc_GIX2_1130_MONOMER or MetaCyc_GIX2_1350_MONOMER or MetaCyc_GIX2_1901_MONOMER. KEGG R00086.
- H(+) + AMP + ADP <=> adenosine + ATP in the intracellular. ATP:adenosine 5'-phosphotransferase (EC 2.7.1.20, 2.7.1.74), encoded by surE or surE. KEGG R00185.
- adenosine + phosphate <=> AMP + H2O in the intracellular. Adenosine 5'-monophosphate phosphohydrolase (EC 3.1.3.1, 3.1.3.2, 3.1.3.31, 3.1.3.5, 3.1.3.6, 3.6.1.11, 3.6.1.5, 3.6.1.9), encoded by surE or surE or MetaCyc_GIX2_640_MONOMER. KEGG R00183.
- adenosine + phosphate <=> adenine + alpha-D-ribose 1-phosphate(2-) in the intracellular. Adenosine:phosphate alpha-D-ribosyltransferase (EC 2.4.2.1, 2.4.2.28), encoded by MetaCyc_GIX2_1880_MONOMER. KEGG R01561.

Subsystem: Purine metabolism